N-Glycan biosynthesis - Cephus cinctus (wheat stem sawfly)
KEGG pathway ccin00510
Organism: Cephus cinctus (wheat stem sawfly) (Eukaryotes > Animals > Insects > Hymenoptera)
Genes are placed on KEGG's reference pathway by orthology. The organism may not use every step.
Class: Metabolism > Glycan biosynthesis and metabolism

N-glycans or asparagine-linked glycans are major constituents of glycoproteins in eukaryotes. N-glycans are covalently attached to asparagine with the consensus sequence of Asn-X-Ser/Thr by an N-glycosidic bond, GlcNAc b1- Asn. Biosynthesis of N-glycans begins on the cytoplasmic face of the ER membrane with the transferase reaction of UDP-GlcNAc and the lipid-like precursor P-Dol (dolichol phosphate) to generate GlcNAc a1- PP-Dol. After sequential addition of monosaccharides by ALG glycosyltransferases, the N-glycan precursor is attached by the OST (oligosaccharyltransferase) complex to the polypeptide chain that is being synthesized and translocated through the ER membrane. The protein-bound N-glycan precursor is subsequently trimmed, extended, and modified in the ER and Golgi by a complex series of reactions catalyzed by membrane-bound glycosidases and glycosyltransferases. N-glycans thus synthesized are classified into three types: high-mannose type, complex type, and hybrid type. Defects in N-glycan biosynthesis lead to a variety of human diseases known as congenital disorders of glycosylation.

## N-glycan precursor trimming (module M00073, complete in this genome)
1. (Glc)3 (GlcNAc)2 (Man)9 (Asn)1 => (Glc)2 (GlcNAc)2 (Man)9 (Asn)1. H2O + G00009 <=> beta-D-Glucose + G00171 (R05979, EC 3.2.1.106). Catalysed by mannosyl-oligosaccharide glucosidase: GCS1 (107265939).
2. (Glc)2 (GlcNAc)2 (Man)9 (Asn)1 => (Glc)1 (GlcNAc)2 (Man)9 (Asn)1. H2O + G00171 <=> D-Glucose + G00010 (R05980, EC 3.2.1.207). Catalysed by mannosyl-oligosaccharide alpha-1,3-glucosidase: GCS2alpha (107271763).
3. (Glc)1 (GlcNAc)2 (Man)9 (Asn)1 => (GlcNAc)2 (Man)9 (Asn)1. H2O + G00010 <=> D-Glucose + G00011 (R05981, EC 3.2.1.207). Catalysed by mannosyl-oligosaccharide alpha-1,3-glucosidase: GCS2alpha.
4. (GlcNAc)2 (Man)9 (Asn)1 => (GlcNAc)2 (Man)8 (Asn)1. H2O + G00011 <=> D-Mannose + G10694 (R06722, EC 3.2.1.209). Catalysed by endoplasmic reticulum Man9GlcNAc2 1,2-alpha-mannosidase: alpha-Man-Ib (107269210).
5. (GlcNAc)2 (Man)8 (Asn)1 => (GlcNAc)2 (Man)5 (Asn)1. G10694 + 3 H2O <=> G00012 + 3 D-Mannose (R12479, EC 3.2.1.113). Catalysed by mannosyl-oligosaccharide alpha-1,2-mannosidase: alpha-Man-Ia (107265966).

## N-glycan precursor biosynthesis (module M00055, partly present)
1. Dolichyl phosphate => N-Acetyl-D-glucosaminyldiphosphodolichol. UDP-N-acetyl-alpha-D-glucosamine + Dolichyl phosphate <=> UMP + N-Acetyl-D-glucosaminyldiphosphodolichol (R05969, EC 2.7.8.15). Catalysed by UDP-N-acetylglucosamine--dolichyl-phosphate N-acetylglucosaminephosphotransferase: Alg7 (107270574).
2. N-Acetyl-D-glucosaminyldiphosphodolichol => N,N'-Chitobiosyldiphosphodolichol. UDP-N-acetyl-D-glucosamine + N-Acetyl-D-glucosaminyldiphosphodolichol <=> UDP + N,N'-Chitobiosyldiphosphodolichol (R05970, EC 2.4.1.141). Catalysed by beta-1,4-N-acetylglucosaminyltransferase: Alg13 (107265069), 107272057.
3. N,N'-Chitobiosyldiphosphodolichol => (GlcNAc)2 (Man)1 (PP-Dol)1. GDP-D-mannose + N,N'-Chitobiosyldiphosphodolichol <=> GDP + G00003 (R05972, EC 2.4.1.142). Catalysed by beta-1,4-mannosyltransferase: 107265628.
4. (GlcNAc)2 (Man)1 (PP-Dol)1 => (GlcNAc)2 (Man)2 (PP-Dol)1. GDP-D-mannose + G00003 <=> GDP + G00004 (R05973, EC 2.4.1.132). Catalysed by alpha-1,3/alpha-1,6-mannosyltransferase: Alg2 (107267020).
5. (GlcNAc)2 (Man)2 (PP-Dol)1 => (GlcNAc)2 (Man)3 (PP-Dol)1. GDP-D-mannose + G00004 <=> GDP + G00005 (R06238, EC 2.4.1.257). Catalysed by alpha-1,3/alpha-1,6-mannosyltransferase: Alg2.
6. (GlcNAc)2 (Man)3 (PP-Dol)1 => (GlcNAc)2 (Man)4 (PP-Dol)1. G00005 + GDP-D-mannose <=> G10526 + GDP (R06127, EC 2.4.1.131). Catalysed by alpha-1,2-mannosyltransferase: Alg11 (107270579).
7. (GlcNAc)2 (Man)4 (PP-Dol)1 => (GlcNAc)2 (Man)5 (PP-Dol)1. G10526 + GDP-D-mannose <=> G00006 + GDP (R06128, EC 2.4.1.131). Catalysed by alpha-1,2-mannosyltransferase: Alg11.
8. (GlcNAc)2 (Man)5 (PP-Dol)1 => (GlcNAc)2 (Man)6 (PP-Dol)1. Dolichyl phosphate D-mannose + G00006 <=> Dolichyl phosphate + G10595 (R06258, EC 2.4.1.258). Catalysed by alpha-1,3-mannosyltransferase: Alg3 (107264738).
9. (GlcNAc)2 (Man)6 (PP-Dol)1 => (GlcNAc)2 (Man)7 (PP-Dol)1. Dolichyl phosphate D-mannose + G10595 <=> Dolichyl phosphate + G10596 (R06259, EC 2.4.1.259). Catalysed by alpha-1,2-mannosyltransferase: Alg9 (107264195).
10. (GlcNAc)2 (Man)7 (PP-Dol)1 => (GlcNAc)2 (Man)8 (PP-Dol)1. Dolichyl phosphate D-mannose + G10596 <=> Dolichyl phosphate + G10597 (R06260, EC 2.4.1.260). Catalysed by alpha-1,6-mannosyltransferase: Alg12 (107263490).
11. (GlcNAc)2 (Man)8 (PP-Dol)1 => (GlcNAc)2 (Man)9 (PP-Dol)1. Dolichyl phosphate D-mannose + G10597 <=> Dolichyl phosphate + G00007 (R06261, EC 2.4.1.261). Catalysed by alpha-1,2-mannosyltransferase: Alg9.
12. From the substrate of step 1: Dolichyl phosphate => Dolichyl beta-D-glucosyl phosphate. UDP-glucose + Dolichyl phosphate <=> UDP + Dolichyl beta-D-glucosyl phosphate (R01005, EC 2.4.1.117). Catalysed by dolichyl-phosphate beta-glucosyltransferase: wol (107266820).
13. Dolichyl beta-D-glucosyl phosphate + (GlcNAc)2 (Man)9 (PP-Dol)1 => (Glc)1 (GlcNAc)2 (Man)9 (PP-Dol)1. Dolichyl D-glucosyl phosphate + G00007 <=> Dolichyl phosphate + G10598 (R06262, EC 2.4.1.267). Catalysed by alpha-1,3-glucosyltransferase: gny (107266671).
14. (Glc)1 (GlcNAc)2 (Man)9 (PP-Dol)1 => (Glc)2 (GlcNAc)2 (Man)9 (PP-Dol)1. Dolichyl D-glucosyl phosphate + G10598 <=> Dolichyl phosphate + G10599 (R06263, EC 2.4.1.265). Catalysed by alpha-1,3-glucosyltransferase: xit (107267638).
15. (Glc)2 (GlcNAc)2 (Man)9 (PP-Dol)1 => (Glc)3 (GlcNAc)2 (Man)9 (PP-Dol)1. Dolichyl D-glucosyl phosphate + G10599 <=> Dolichyl phosphate + G00008 (R06264, EC 2.4.1.256). Catalysed by alpha-1,2-glucosyltransferase: Alg10 (107269669).

## N-glycan biosynthesis, complex type (module M00075, partly present)
1. (GlcNAc)3 (Man)5 (Asn)1 => (GlcNAc)3 (Man)3 (Asn)1. G00013 + 2 H2O <=> G00014 + 2 alpha-D-Mannose (R05984, EC 3.2.1.114). Catalysed by alpha-mannosidase II: alpha-Man-IIa (107264491).
2. (GlcNAc)3 (Man)3 (Asn)1 => (GlcNAc)4 (Man)3 (Asn)1. UDP-N-acetyl-D-glucosamine + G00014 <=> UDP + G00015 (R05985, EC 2.4.1.143). Catalysed by alpha-1,6-mannosyl-glycoprotein beta-1,2-N-acetylglucosaminyltransferase: Mgat2 (107275025).
3. (GlcNAc)4 (Man)3 (Asn)1 => (GlcNAc)5 (Man)3 (Asn)1. UDP-N-acetyl-D-glucosamine + G00015 <=> UDP + G00019 (R05986, EC 2.4.1.144). Catalysed by beta-1,4-mannosyl-glycoprotein beta-1,4-N-acetylglucosaminyltransferase: Mgat3 (107270573).
4. From the product of step 2: (GlcNAc)4 (Man)3 (Asn)1 => (GlcNAc)5 (Man)3 (Asn)1. UDP-N-acetyl-D-glucosamine + G00015 <=> UDP + G00020 (R05987, EC 2.4.1.145). Catalysed by alpha-1,3-mannosylglycoprotein beta-1,4-N-acetylglucosaminyltransferase A/B: Mgat4a (107271260).
5. (GlcNAc)5 (Man)3 (Asn)1 => (GlcNAc)6 (Man)3 (Asn)1. Reaction R05991. No gene is listed for this step.
6. (GlcNAc)6 (Man)3 (Asn)1 => (GlcNAc)7 (Man)3 (Asn)1. Reaction R05992. No gene is listed for this step.
7. From the product of step 2: (GlcNAc)4 (Man)3 (Asn)1 => Core fucose. GDP-L-fucose + G00015 <=> GDP + Core fucose (R05988, EC 2.4.1.68). Catalysed by glycoprotein 6-alpha-L-fucosyltransferase: FucT6 (107264264).
8. Core fucose => (Gal)2 (GlcNAc)4 (LFuc)1 (Man)3 (Asn)1. Reaction R05989. No gene is listed for this step.
9. (Gal)2 (GlcNAc)4 (LFuc)1 (Man)3 (Asn)1 => DS 3. Reaction R05990. No gene is listed for this step.

## Further reactions
  (Glc)3 (GlcNAc)2 (Man)9 (PP-Dol)1 + Protein asparagine => Dolichyl diphosphate + (Glc)3 (GlcNAc)2 (Man)9 (Asn)1. Protein asparagine + G00008 <=> Dolichyl diphosphate + G00009 (R05976, EC 2.4.99.18). Catalysed by dolichyl-diphosphooligosaccharide---protein glycosyltransferase: Stt3B (107265848), Stt3A (107264166); dolichyl-diphosphooligosaccharide---protein glycosyltransferase subunit 1 (ribophorin I): Rpn1 (107273092); dolichyl-diphosphooligosaccharide---protein glycosyltransferase subunit 2 (ribophorin II): OstDelta (107267217); dolichyl-diphosphooligosaccharide---protein glycosyltransferase subunit DAD1/OST2: Dad1 (107267000); dolichyl-diphosphooligosaccharide---protein glycosyltransferase subunit DDOST/WBP1: Ost48 (107267420); dolichyl-diphosphooligosaccharide---protein glycosyltransferase subunit MAGT1/TUSC3: Ostgamma (107268153); oligosaccharyltransferase complex subunit OSTC: 107266158; transmembrane protein 258: kud (107271268).
  Dolichol => Dolichyl phosphate. CTP + Dolichol <=> CDP + Dolichyl phosphate (R01018, EC 2.7.1.108). Catalysed by dolichol kinase: Dolk (107270718).
  GDP-mannose + Dolichyl phosphate => Dolichyl phosphate D-mannose. GDP-mannose + Dolichyl phosphate <=> GDP + Dolichyl phosphate D-mannose (R01009, EC 2.4.1.83). Catalysed by dolichol-phosphate mannosyltransferase: Dpm1 (107266029); dolichol-phosphate mannosyltransferase subunit 3: Dpm3 (107271333).
  (GlcNAc)2 (Man)5 (Asn)1 => (GlcNAc)3 (Man)5 (Asn)1. UDP-N-acetyl-D-glucosamine + G00012 <=> UDP + G00013 (R05983, EC 2.4.1.101). Catalysed by alpha-1,3-mannosyl-glycoprotein beta-1,2-N-acetylglucosaminyltransferase: Mgat1 (107272069).
  Dolichyl diphosphate => Dolichyl phosphate. Dolichyl diphosphate + H2O <=> Dolichyl phosphate + Orthophosphate (R01004, EC 3.6.1.43). Catalysed by dolichyldiphosphatase: 107272828.
  Polyprenol => Dolichol. Dolichol + NADP+ <=> Polyprenol + NADPH + H+ (R12299, EC 1.3.1.94). Catalysed by 3-oxo-5-alpha-steroid 4-dehydrogenase 3 / polyprenol reductase: 107268154.
  ditrans,polycis-Polyprenal => Dolichal. Dolichal + NADP+ <=> ditrans,polycis-Polyprenal + NADPH + H+ (R13444, EC 1.3.1.94). Catalysed by 3-oxo-5-alpha-steroid 4-dehydrogenase 3 / polyprenol reductase: 107268154.

## Interactions and regulation (reference wiring, genes placed by orthology)
  Key: -> activation, -| inhibition, => induced expression, =| repressed expression, --- binding, -+- dissociation, ..> indirect effect, -/- lost interaction, ... state change.
  alpha-Man-Ib is linked to alpha-Man-Ia (relation type not given)
  alpha-Man-Ia is linked to Mgat1 (relation type not given)

## Modules complete in this genome
  N-glycosylation by oligosaccharyltransferase (M00072)
  N-glycan precursor trimming (M00073)
